Pathway: Taurine and hypotaurine metabolism - Haemophilus seminalis
KEGG pathway hsem00430
Organism: Haemophilus seminalis (Prokaryotes > Bacteria > other Gammaproteobacteria > Haemophilus)
Projected from a reference pathway through KEGG orthologs, so not all of it need apply to this organism.
Class: Metabolism > Metabolism of other amino acids

[Phosphate acetyltransferase-acetate kinase pathway, acetyl-CoA => acetate (module M00579, complete in this genome)]
1) Acetyl-CoA <=> Acetyl phosphate. Acetyl-CoA + Orthophosphate <=> CoA + Acetyl phosphate (R00230, EC 2.3.1.8). Catalysed by phosphate acetyltransferase: pta (L3077_08085).
2) Acetyl phosphate <=> Acetate. ATP + Acetate <=> ADP + Acetyl phosphate (R00315, EC 2.7.2.1). Catalysed by acetate kinase: L3077_08080.

[Modules complete in this genome]
  Phosphate acetyltransferase-acetate kinase pathway, acetyl-CoA => acetate (M00579)
